LPS O-antigen biosynthesis in Rodentibacter ratti

Class: Bacterial outer membrane biogenesis. Proteins placed by automatic annotation (unreviewed entries).

Member: UDP-N-acetylglucosamine--undecaprenyl-phosphate N-acetylglucosaminephosphotransferase (EC 2.7.8.33). Genes: wecA (BKG92_05250, A0A1V3KZ85)
  di-trans,octa-cis-undecaprenyl phosphate + UDP-N-acetyl-alpha-D-glucosamine = N-acetyl-alpha-D-glucosaminyl-di-trans,octa-cis-undecaprenyl diphosphate + UMP [RHEA:28090]
